EMBL GEMs Petrotoga mobilis SJ95: Exchange and demand reactions
Organism: Petrotoga mobilis SJ95
109 reactions.

Boundary reactions, extracellular space, both ways: (S)-Propane-1,2-diol; D-Glucose; H2O; H+; Bicarbonate; L-Leucine; 3'-AMP; 3'-cmp; 3'-GMP; 3-Methylbutanoic acid; 3'-UMP; 4-Aminobenzoate; L-Alanine; Chloride; L-Arabinose; L Arabinitol; 4-Aminobutanoate; Acetoacetate; Acetaldehyde; Choline; Phosphate; Riboflavin; Ammonium; Adenine; D-Alanyl-D-alanine; L-Asparagine; D-Alanine; L-Threonine; Maltose; Maltotriose; Starch n=1200 repeat units (300 repeat units amylose, 900 repeat units amylopectin, corresponds to potatoe starch); Amylose (n=300 repeat units, alpha-1,4-glc); Fe3+; Ornithine; L-Aspartate; Potassium; L-Proline; Beta-Alanine; Cellobiose; Butyrate (n-C4:0); Calcium; Citrate; Magnesium; Mn2+; Co2+; Zinc; Succinate; CO2; Coenzyme A; Cytosine; Cu2+; O2; L-Glutamate; Deoxyribose; Ethanolamine; Fe2+; L-Fucose; Glycerophosphoglycerol; D-Galactose; D-Gluconate; D Gluconate; D-Glucuronate; Beta-1,3/1,4-glucan (Barley, n=6, Glc beta1->3,4 Glc); Beta-1,3/1,4-glucan (Barley, n=4, Glc beta1->3,4 Glc); Glycerol 3-phosphate; D-Glyceraldehyde; Glycine betaine; Glycolate; Glycogen (n=1500 repeat units) (glc alpha 1,4/6 glc); Guanine; Hydrogen sulfide; 4-Hydroxyphenylacetate; Hypoxanthine; L-Isoleucine; Lactose; Laminaribiose; Maltoheptaose; Maltotetraose; Mannotetraose; Melibiose; L-Methionine; L Methionine S oxide; Molybdate; Undecaprenyl diphosphate; Nicotinate; NMN; Nitrite; Nitrate; Undecaprenyl diphosphate galactose-rhamnose-mannose-abequose-acetyl; Putrescine; Pullulan (n=1200 repeat units, alpha-1,4 and alph-1,6 bounds); Sulfate; L-Valine; Raffinose; Spermidine; D-Ribose; D-Sorbitol; Thymine; Trehalose; Undecaprenyl phosphate; Xanthine; Xylan (12 backbone units, 3 glcur side chain); Xylan (4 backbone units, 1 glcur side chain); Xylan (8 backbone units, 2 glcur side chain); Xylotriose; D-Xylose; Xylobiose.
Boundary reactions, cytosol, leaves the system: 4-Hydroxy-benzyl alcohol; Bis-molybdopterin guanine dinucleotide.